# Thiamine metabolism - Candidatus Viadribacter manganicus
KEGG pathway cbot00730
Organism: Candidatus Viadribacter manganicus (Prokaryotes > Bacteria > Alphaproteobacteria > Viadribacter)
Projected from a reference pathway through KEGG orthologs, so not all of it need apply to this organism.
Class: Metabolism > Metabolism of cofactors and vitamins

## Thiamine biosynthesis, prokaryotes, AIR (+ DXP/glycine) => TMP/TPP (module M00895, partly present)
(1) Sulfur-carrier protein => Adenylyl-[sulfur-carrier protein]. Reaction R07459. No gene is listed for this step.
(2) Adenylyl-[sulfur-carrier protein] => Thiocarboxy-[sulfur-carrier protein]. Reaction R07461. No gene is listed for this step.
(3) New starting compound: Glycine => Iminoglycine. Glycine + Oxygen <=> Iminoglycine + Hydrogen peroxide (R07463, EC 1.4.3.19). Catalysed by glycine oxidase: ATE48_18545.
(4) 1-Deoxy-D-xylulose 5-phosphate + Iminoglycine + Thiocarboxy-[sulfur-carrier protein] => 2-[(2R,5Z)-2-Carboxy-4-methylthiazol-5(2H)-ylidene]ethyl phosphate. 1-Deoxy-D-xylulose 5-phosphate + Iminoglycine + Thiocarboxy-[sulfur-carrier protein] <=> 2-[(2R,5Z)-2-Carboxy-4-methylthiazol-5(2H)-ylidene]ethyl phosphate + Sulfur-carrier protein + 2 H2O (R10247, EC 2.8.1.10). Catalysed by thiazole synthase: ATE48_18350.
(5) 2-[(2R,5Z)-2-Carboxy-4-methylthiazol-5(2H)-ylidene]ethyl phosphate => 2-(2-Carboxy-4-methylthiazol-5-yl)ethyl phosphate. Reaction R09977. No gene is listed for this step.
(6) New starting compound: Aminoimidazole ribotide => 4-Amino-2-methyl-5-(phosphooxymethyl)pyrimidine. Aminoimidazole ribotide + S-Adenosyl-L-methionine <=> 4-Amino-2-methyl-5-(phosphooxymethyl)pyrimidine + 5'-Deoxyadenosine + L-Methionine + Formate + CO (R03472, EC 4.1.99.17). Catalysed by phosphomethylpyrimidine synthase: ATE48_11430.
(7) 4-Amino-2-methyl-5-(phosphooxymethyl)pyrimidine => 4-Amino-5-hydroxymethyl-2-methylpyrimidine diphosphate. ATP + 4-Amino-2-methyl-5-(phosphooxymethyl)pyrimidine <=> ADP + 4-Amino-5-hydroxymethyl-2-methylpyrimidine diphosphate (R04509, EC 2.7.4.7). Catalysed by hydroxymethylpyrimidine/phosphomethylpyrimidine kinase: ATE48_04625.
(8) 4-Amino-5-hydroxymethyl-2-methylpyrimidine diphosphate + 2-(2-Carboxy-4-methylthiazol-5-yl)ethyl phosphate => Thiamin monophosphate. 4-Amino-5-hydroxymethyl-2-methylpyrimidine diphosphate + 2-(2-Carboxy-4-methylthiazol-5-yl)ethyl phosphate <=> Thiamin monophosphate + Diphosphate + CO2 (R10712, EC 2.5.1.3). Catalysed by thiamine-phosphate pyrophosphorylase: ATE48_10505, ATE48_06370.
(9) Thiamin monophosphate => Thiamin diphosphate. ATP + Thiamin monophosphate <=> ADP + Thiamin diphosphate (R00617, EC 2.7.4.16). Catalysed by thiamine-monophosphate kinase: ATE48_01120.

## Thiamine salvage pathway, HMP/HET => TMP (module M00899, partly present)
(1) 5-(2-Hydroxyethyl)-4-methylthiazole => 4-Methyl-5-(2-phosphooxyethyl)thiazole. Reaction R04448. No gene is listed for this step.
(2) New starting compound: 4-Amino-5-hydroxymethyl-2-methylpyrimidine => 4-Amino-2-methyl-5-(phosphooxymethyl)pyrimidine. ATP + 4-Amino-5-hydroxymethyl-2-methylpyrimidine <=> ADP + 4-Amino-2-methyl-5-(phosphooxymethyl)pyrimidine (R03471, EC 2.7.1.49). Catalysed by hydroxymethylpyrimidine/phosphomethylpyrimidine kinase: ATE48_04625.
(3) 4-Amino-2-methyl-5-(phosphooxymethyl)pyrimidine => 4-Amino-5-hydroxymethyl-2-methylpyrimidine diphosphate. Reaction R04509 (ATE48_04625), as in step 7 of module M00895.
(4) 4-Amino-5-hydroxymethyl-2-methylpyrimidine diphosphate + 4-Methyl-5-(2-phosphooxyethyl)thiazole => Thiamin monophosphate. 4-Amino-5-hydroxymethyl-2-methylpyrimidine diphosphate + 4-Methyl-5-(2-phosphooxyethyl)thiazole <=> Diphosphate + Thiamin monophosphate (R03223, EC 2.5.1.3). Catalysed by thiamine-phosphate pyrophosphorylase: ATE48_10505, ATE48_06370.

## Further reactions
* Thiamin diphosphate => Thiamin triphosphate. Thiamin diphosphate + ADP <=> Thiamin triphosphate + AMP (R11319, EC 2.7.4.3). Catalysed by adenylate kinase: ATE48_18955.
* D-Glyceraldehyde 3-phosphate + Pyruvate => 1-Deoxy-D-xylulose 5-phosphate. Pyruvate + D-Glyceraldehyde 3-phosphate <=> 1-Deoxy-D-xylulose 5-phosphate + CO2 (R05636, EC 2.2.1.7). Catalysed by 1-deoxy-D-xylulose-5-phosphate synthase: ATE48_03035.
* [Enzyme]-cysteine + L-Cysteine => [Enzyme]-S-sulfanylcysteine. [Enzyme]-cysteine + L-Cysteine <=> [Enzyme]-S-sulfanylcysteine + L-Alanine (R07460, EC 2.8.1.7). Catalysed by cysteine desulfurase: ATE48_00005.
